Carbohydrate-active enzymes of one genome, by CAZy family (locus or protein name [GenBank protein]).
Glycoside Hydrolases (GH) in 17 proteins; GlycosylTransferases (GT) in 23 proteins; Polysaccharide Lyases (PL) in 2 proteins; Carbohydrate Esterases (CE) in 2 proteins; Carbohydrate-Binding Modules (CBM) in 5 proteins

GH1 (2): FP483_11470 (LacG) [QDS63869.1]; FP483_01210 [QDS62040.1]
GH13 (2): FP483_08050 [QDS63281.1]; FP483_02850 (TreC) [QDS62328.1]
GH23 (1): FP483_05195 [QDS62749.1]
GH32 (1): FP483_10485 [QDS63701.1]
GH73 (6): FP483_02820 [QDS62323.1]; FP483_13855 [QDS64302.1]; FP483_09385 [QDS63534.1]; FP483_12055 [QDS64454.1]; FP483_05680 [QDS62837.1]; FP483_10830 [QDS63761.1]
GH170 (1): FP483_00845 [QDS64358.1]
GHnc (4): FP483_10885 (SceD) [QDS63771.1]; FP483_14530 [QDS64559.1]; FP483_13440 (IsaA) [QDS64222.1]; FP483_01750 [QDS62135.1]
GT2 (5): FP483_13410 [QDS64217.1]; FP483_01165 [QDS62031.1]; FP483_13975 (PgaC) [QDS64324.1]; FP483_04095 [QDS62548.1]; FP483_03775 [QDS62485.1]
GT4 (9): FP483_00645 [QDS61941.1]; FP483_00660 [QDS61944.1]; FP483_05580 (fragment) [QDS62819.1]; FP483_03390 [QDS62416.1]; FP483_11555 [QDS63884.1]; FP483_00510 [QDS61915.1]; FP483_03385 [QDS62415.1]; FP483_13875 (GtfA) [QDS64306.1]; FP483_07800 (BshA) [QDS63231.1]
GT8 (1): FP483_13870 (GtfB) [QDS64305.1]
GT26 (1): FP483_03755 [QDS62481.1]
GT28 (2): FP483_05470 [QDS62803.1]; FP483_07600 [QDS63192.1]
GT51 (3): FP483_07760 [QDS63223.1]; FP483_10030 [QDS63619.1]; FP483_09145 [QDS63489.1]
GT119 (2): FP483_05995 [QDS62899.1]; FP483_10725 [QDS63742.1]
PL8 (2): FP483_11540 [QDS63882.1]; FP483_09560 [QDS63565.1]
CE4 (1): FP483_13985 (IcaB) [QDS64326.1]
CE9 (1): FP483_04080 (NagA) [QDS62545.1]
CBM50 (3): FP483_04375 [QDS62603.1]; FP483_00415 (SpA) [QDS61897.1]; FP483_07920 (EbpS) [QDS63255.1]
CBM50+CBM50 (1): FP483_03900 [QDS62510.1]
CBM50+CBM50+CBM50 (1): FP483_02535 (AaA) [QDS62270.1]

The entry described above is Staphylococcus aureus B6-55A.